Carbohydrate-active enzymes of one genome, by CAZy family (locus or protein name [GenBank protein]).
Glycoside Hydrolases (GH) in 30 proteins; GlycosylTransferases (GT) in 25 proteins; Carbohydrate Esterases (CE) in 3 proteins; Carbohydrate-Binding Modules (CBM) in 3 proteins

GH1 (4): F7P07_24845 [QGV91909.1]; F7P07_24935 [QGV91920.1]; F7P07_26095 [QGV92043.1]; F7P07_10960 [QGV90551.1]
GH2 (1): F7P07_22660 (EbgA) [QGV91698.1]
GH3 (2): F7P07_01505 (BglX) [QGV89616.1]; F7P07_09690 (NagZ) [QGV90426.1]
GH4 (3): F7P07_20025 [QGV91419.1]; F7P07_16800 [QGV91083.1]; F7P07_19645 [QGV91375.1]
GH8 (1): F7P07_20730 (BcsZ) [QGV92186.1]
GH18 (1): F7P07_09155 [QGV90374.1]
GH19 (2): F7P07_04720 (fragment) [QGV89922.1]; F7P07_04725 (fragment) [QGV89923.1]
GH23 (2): F7P07_15555 (SltY) [QGV90960.1]; F7P07_17855 [QGV91199.1]
GH23+CBM50+CBM50 (1): F7P07_14330 (MltD) [QGV90843.1]
GH32 (2): F7P07_23910 [QGV92204.1]; F7P07_12810 [QGV90707.1]
GH37 (2): F7P07_03110 [QGV89771.1]; F7P07_20795 (TreF) [QGV91491.1]
GH39 (1): F7P07_01835 [QGV89649.1]
GH43 (1): F7P07_14910 [QGV90898.1]
GH102 (1): F7P07_24330 (MltA) [QGV91863.1]
GH103 (1): F7P07_25020 (MltB) [QGV91928.1]
GH186 (1): F7P07_05095 [QGV89963.1]
GHnc (4): F7P07_26595 [QGV92276.1]; F7P07_28600 [QGV92498.1]; F7P07_08595 [QGV90322.1]; F7P07_20445 [QGV91459.1]
GT2 (6): F7P07_01935 [QGV89660.1]; F7P07_20910 (ArnC) [QGV91499.1]; F7P07_20235 [QGV91439.1]; F7P07_20270 [QGV91445.1]; F7P07_01925 [QGV89659.1]; F7P07_01945 [QGV89661.1]
GT4 (5): F7P07_01815 (fragment) [QGV89646.1]; F7P07_20250 [QGV91441.1]; F7P07_01820 (fragment) [QGV89647.1]; F7P07_01930 [QGV92057.1]; F7P07_20255 [QGV91442.1]
GT4+GT2 (1): F7P07_16315 [QGV91037.1]
GT9 (2): F7P07_20260 (RfaQ) [QGV91443.1]; F7P07_20290 (RfaF) [QGV91447.1]
GT19 (1): F7P07_14490 (LpxB) [QGV90861.1]
GT26 (1): F7P07_18590 (RffM) [QGV91266.1]
GT30 (1): F7P07_20240 [QGV91440.1]
GT51 (2): F7P07_22100 (MtgA) [QGV91636.1]; F7P07_25955 (PbpC) [QGV92025.1]
GT83 (1): F7P07_20925 (ArnT) [QGV91500.1]
GT111+GT8 (1): F7P07_01915 [QGV89657.1]
GT121 (1): F7P07_20275 [QGV91446.1]
GTnc (1): F7P07_01840 [QGV89650.1]
CE4 (1): F7P07_05915 (PuuE) [QGV90041.1]
CE9 (1): F7P07_11765 (NagA) [QGV90628.1]
CE11 (1): F7P07_14985 (LpxC) [QGV90905.1]
CBM50 (2): F7P07_06180 (LysM) [QGV90076.1]; F7P07_24650 (NlpD) [QGV91888.1]

Name of this entry: Klebsiella pneumoniae 2018S06-082.